Oxidative phosphorylation in Chamaesiphon minutus PCC 6605

Class: Energy metabolism. Proteins placed by automatic annotation (unreviewed entries).

Member: cytochrome-c oxidase (EC 7.1.1.9). Genes: Cha6605_4854 (K9UL17)
  4 Fe(II)-[cytochrome c] + O2 + 8 H(+)(in) = 4 Fe(III)-[cytochrome c] + 2 H2O + 4 H(+)(out) [RHEA:11436]
